MapMan bin: Multi-process regulation > calcium-dependent signalling > CBL-CIPK calcium sensor and kinase complex > CBL-dependent protein kinase (CIPK)
Species: Oryza sativa ssp. japonica
Database: MapMan bin assignment (PLAZA 5.0)
Identifier: 27.7.6.2
Parent bin: Multi-process regulation > calcium-dependent signalling > CBL-CIPK calcium sensor and kinase complex

Genes assigned to this bin (32):
- CIPK23
- LOC107275263 (CBL-interacting protein kinase 11-like)
- LOC107275871 (CBL-interacting protein kinase 22)
- LOC107277347 (CBL-interacting protein kinase 28)
- LOC4325161 (CBL-interacting protein kinase 1-like)
- LOC4325611 (CBL-interacting protein kinase 30-like)
- LOC4325613 (CBL-interacting protein kinase 12-like)
- LOC4326419 (CBL-interacting protein kinase 8-like)
- LOC4327092 (putative CBL-interacting protein kinase 13)
- LOC4327093 (CBL-interacting protein kinase 5-like)
- LOC4328383 (CBL-interacting protein kinase 26-like)
- LOC4328489 (CBL-interacting serine/threonine-protein kinase 21)
- LOC4331474 (CBL-interacting protein kinase 9)
- LOC4332786 (CBL-interacting protein kinase 10-like)
- LOC4333514 (CBL-interacting protein kinase 7-like)
- LOC4337736 (CBL-interacting protein kinase 17-like)
- LOC4338083 (CBL-interacting protein kinase 20-like)
- LOC4338445 (CBL-interacting protein kinase 18-like)
- LOC4339306 (CBL-interacting protein kinase 19-like)
- LOC4341236 (CBL-interacting protein kinase 25-like)
- LOC4341477 (CBL-interacting protein kinase 24-like)
- LOC4344036 (CBL-interacting protein kinase 21-like)
- LOC4344285 (CBL-interacting protein kinase 29-like)
- LOC4344287 (CBL-interacting protein kinase 2-like)
- LOC4344342 (CBL-interacting protein kinase 3)
- LOC4345687 (CBL-interacting protein kinase 6-like)
- LOC4347071 (CBL-interacting protein kinase 16-like)
- LOC4347072 (putative CBL-interacting protein kinase 27)
- LOC4349594 (CBL-interacting protein kinase 15-like)
- LOC4349698 (CBL-interacting protein kinase 33-like)
- LOC4351307 (CBL-interacting protein kinase 14-like)
- LOC4351419 (CBL-interacting protein kinase 32-like)
